XMP biosynthesis via de novo pathway in Sanguibacter keddieii DSM 10542

Class: Purine metabolism. Proteins placed by automatic annotation (unreviewed entries).

Sub-pathway: XMP from IMP
Step 1 of 1: IMP dehydrogenase (EC 1.1.1.205). Genes: guaB (Sked_28670, D1BBJ8)
  IMP + NAD(+) + H2O = XMP + NADH + H(+) [RHEA:11708]
